Purine metabolism in Haemonchus contortus
Subsystem of Am_c (haecon-GEM), a genome-scale metabolic model of Haemonchus contortus. It holds 10 reactions and 21 genes.

- AMP + ATP → 2 ADP in the cytosol. ATP:AMP phosphotransferase (EC 2.7.4.3), encoded by V3C99_002203 or V3C99_006326 or V3C99_012451 or V3C99_013668 or V3C99_013669 or V3C99_013678 or V3C99_018843.
- AMP + H2O → adenosine + Pi in the cytosol. adenosine 5'-monophosphate phosphohydrolase (EC 3.1.3.5), encoded by V3C99_002548 or V3C99_005535 or V3C99_017395.
- adenosine + H2O → inosine + NH3 in the cytosol. Adenosine aminohydrolase (EC 3.5.4.4), encoded by V3C99_009733.
- inosine + Pi ⇌ hypoxanthine + ribose-1-phosphate in the cytosol. inosine:phosphate alpha-D-ribosyltransferase (EC 2.4.2.1), encoded by V3C99_008499.
- ATP + GMP → ADP + GDP in the mitochondria. ATP:GMP phosphotransferase (EC 2.7.4.8), encoded by V3C99_006308.
- ATP + NH3 + xanthosine-5-phosphate → AMP + GMP + H+ + PPi in the cytosol. Xanthosine-5'-phosphate:ammonia ligase (AMP-forming) (EC 6.3.4.1), encoded by V3C99_013359.
- ATP + dAMP → ADP + dADP in the cytosol. ATP:dAMP phosphotransferase (EC 2.7.4.11, 2.7.4.3), encoded by V3C99_006326 or V3C99_007326 or V3C99_007870 or V3C99_011767 or V3C99_012451 or V3C99_013637 or V3C99_013668 or V3C99_013669 or V3C99_013678 or V3C99_018843.
- 2-deoxy-D-ribose-1-phosphate + guanine ⇌ deoxyguanosine + Pi in the cytosol. Deoxyguanosine:orthophosphate ribosyltransferase (EC 2.4.2.1, 2.4.2.4), encoded by V3C99_008499.
- GTP + thioredoxin → dGTP + H2O + oxidized thioredoxin in the cytosol. 2'-deoxyguanosine 5'-triphosphate:oxydized-thioredoxin 2'-oxidoreductase (EC 1.17.4.1), encoded by (V3C99_000041 and V3C99_001910 and V3C99_014447) or (V3C99_000041 and V3C99_001910).
- 2-deoxy-D-ribose-1-phosphate + adenine ⇌ deoxyadenosine + Pi in the cytosol. Deoxyadenosine:orthophosphate ribosyltransferase (EC 2.4.2.1, 2.4.2.4), encoded by V3C99_008499.